A KEGG organism pathway
Organism: Veillonella rodentium (Prokaryotes > Bacteria > other Bacillota > Veillonella)
Projected from a reference pathway through KEGG orthologs, so not all of it need apply to this organism.

## Reactions
Chloroacetaldehyde => Chloroacetic acid. Chloroacetaldehyde + NAD+ + H2O <=> Chloroacetic acid + NADH + H+ (R05286, EC 1.2.1.3). Catalysed by aldehyde dehydrogenase (NAD+): aldA (44547418_01474).
trans-3-Chloroallyl aldehyde => trans-3-Chloroacrylic acid. trans-3-Chloroallyl aldehyde + H2O <=> trans-3-Chloroacrylic acid + 2 H+ (R05237, EC 1.2.1.3). Catalysed by aldehyde dehydrogenase (NAD+): aldA.
cis-3-Chloroallyl aldehyde => cis-3-Chloroacrylic acid. cis-3-Chloroallyl aldehyde + H2O <=> cis-3-Chloroacrylic acid + 2 H+ (R05238, EC 1.2.1.3). Catalysed by aldehyde dehydrogenase (NAD+): aldA.

This pathway is Chloroalkane and chloroalkene degradation - Veillonella rodentium.
KEGG pathway vrm00625
Class: Metabolism > Xenobiotics biodegradation and metabolism
